One subsystem of EMBL GEMs Acidithiobacillus thiooxidans ATCC 19377, a genome-scale metabolic model of Acidithiobacillus thiooxidans ATCC 19377: 4 reactions and 4 genes.
The model file names no subsystems; reactions are grouped by the subsystem or pathway that their identifiers have in BiGG, VMH, KEGG or MetaCyc, so a group may be only a fragment of its pathway.

1. Alanine racemase, EC 5.1.1.1
   L-Alanine ⇌ D-Alanine  (cytosol)
   Genes: WP_010637684.1

2. L-alanine transaminase, EC 2.6.1.2
   2-Oxoglutarate + L-Alanine ⇌ L-Glutamate + Pyruvate  (cytosol)
   Genes: WP_010637120.1

3. Aspartate transaminase, EC 2.6.1.1
   2-Oxoglutarate + L-Aspartate ⇌ L-Glutamate + Oxaloacetate  (cytosol)
   Genes: WP_010637961.1

4. L-aspartate oxidase, EC 1.4.3.2
   L-Aspartate + H2O + O2 → Hydrogen peroxide + Ammonium + Oxaloacetate  (cytosol)
   Genes: WP_010636736.1

Genes: WP_010637684.1, WP_010637120.1, WP_010636736.1, WP_010637961.1

Subsystem: Alanine and Aspartate Metabolism